A KEGG organism pathway
Organism: Naasia aerilata (Prokaryotes > Bacteria > Actinomycetota > Naasia)
The steps and any description are KEGG's general ones. This genome's genes are matched to them by orthology.
Only part of this genome's gene assignments is listed here.

[Reaction sequence 1]
(1) UDP => dUDP. dUDP + Thioredoxin disulfide + H2O <=> Thioredoxin + UDP (R02018, EC 1.17.4.1). Catalysed by ribonucleoside-diphosphate reductase alpha chain: nrdA (GCM126_06560); ribonucleoside-diphosphate reductase beta chain: nrdB (GCM126_06550).
(2) dUDP <=> dUTP. ATP + dUDP <=> ADP + dUTP (R02331, EC 2.7.4.6). Catalysed by nucleoside-diphosphate kinase: ndk (GCM126_24730).
(3) dUTP => dUMP. dUTP + H2O <=> dUMP + Diphosphate (R02100, EC 3.6.1.23). Catalysed by dUTP diphosphatase: dut (GCM126_27910).
(4) dUMP => dTMP. 5,10-Methylenetetrahydrofolate + dUMP + NADPH + H+ <=> Tetrahydrofolate + dTMP + NADP+ (R06613, EC 2.1.1.148). Catalysed by thymidylate synthase (FAD): thyX (GCM126_35110).
(5) dTMP => dTDP. ATP + dTMP <=> ADP + dTDP (R02094, EC 2.7.4.9). Catalysed by dTMP kinase: GCM126_16800.
(6) dTDP <=> dTTP. ATP + dTDP <=> ADP + dTTP (R02093, EC 2.7.4.6). Catalysed by nucleoside-diphosphate kinase: ndk.

[Reaction sequence 2]
(1) UMP <=> UDP. ATP + UMP <=> ADP + UDP (R00158, EC 2.7.4.22). Catalysed by uridylate kinase: pyrH (GCM126_22860).
(2) UDP <=> UTP. ATP + UDP <=> ADP + UTP (R00156, EC 2.7.4.6). Catalysed by nucleoside-diphosphate kinase: ndk.
(3) UTP => CTP. ATP + UTP + Ammonia <=> ADP + Orthophosphate + CTP (R00571, EC 6.3.4.2). Catalysed by CTP synthase: pyrG (GCM126_34260). Alternatively: ATP + UTP + L-Glutamine + H2O <=> ADP + Orthophosphate + CTP + L-Glutamate (R00573, EC 6.3.4.2). Catalysed by CTP synthase: pyrG.
(4) CTP <=> CDP. ATP + CDP <=> ADP + CTP (R00570, EC 2.7.4.6). Catalysed by nucleoside-diphosphate kinase: ndk.

[Reaction sequence 3]
(1) ADP => dADP. dADP + Thioredoxin disulfide + H2O <=> Thioredoxin + ADP (R02017, EC 1.17.4.1). Catalysed by ribonucleoside-diphosphate reductase alpha chain: nrdA; ribonucleoside-diphosphate reductase beta chain: nrdB.
(2) dADP => dATP. ATP + dADP <=> ADP + dATP (R01137, EC 2.7.4.6). Catalysed by nucleoside-diphosphate kinase: ndk.
(3) New starting compound: GDP => dGDP. dGDP + Thioredoxin disulfide + H2O <=> GDP + Thioredoxin (R02019, EC 1.17.4.1). Catalysed by ribonucleoside-diphosphate reductase alpha chain: nrdA; ribonucleoside-diphosphate reductase beta chain: nrdB.
(4) dGDP => dGTP. ATP + dGDP <=> ADP + dGTP (R01857, EC 2.7.4.6). Catalysed by nucleoside-diphosphate kinase: ndk.
(5) New starting compound: CDP => dCDP. dCDP + Thioredoxin disulfide + H2O <=> Thioredoxin + CDP (R02024, EC 1.17.4.1). Catalysed by ribonucleoside-diphosphate reductase alpha chain: nrdA; ribonucleoside-diphosphate reductase beta chain: nrdB.
(6) dCDP <=> dCTP. ATP + dCDP <=> ADP + dCTP (R02326, EC 2.7.4.6). Catalysed by nucleoside-diphosphate kinase: ndk.
(7) New starting compound: UDP => dUDP. Reaction R02018 (nrdA, nrdB), as in step 1 of reaction sequence 1.
(8) dUDP <=> dUTP. Reaction R02331 (ndk), as in step 2 of reaction sequence 1.

[Further reactions]
  5,6-Dihydrouracil <=> 3-Ureidopropionate. 5,6-Dihydrouracil + H2O <=> 3-Ureidopropionate (R02269, EC 3.5.2.2). Catalysed by dihydropyrimidinase: hydA (GCM126_22290).
  (R)-5,6-Dihydrothymine <=> (R)-3-Ureidoisobutyrate. (R)-5,6-Dihydrothymine + H2O <=> (R)-3-Ureidoisobutyrate (R03055, EC 3.5.2.2). Catalysed by dihydropyrimidinase: hydA.
  L-Glutamine => Carbamoyl phosphate. 2 ATP + L-Glutamine + HCO3- + H2O <=> 2 ADP + Orthophosphate + L-Glutamate + Carbamoyl phosphate (R00575, EC 6.3.5.5). Catalysed by carbamoyl-phosphate synthase small subunit: carA (GCM126_28830).
  Carbamoyl phosphate => N-Carbamoyl-L-aspartate. Carbamoyl phosphate + L-Aspartate <=> Orthophosphate + N-Carbamoyl-L-aspartate (R01397, EC 2.1.3.2). Catalysed by aspartate carbamoyltransferase catalytic subunit: GCM126_28790.
  N-Carbamoyl-L-aspartate <=> (S)-Dihydroorotate. (S)-Dihydroorotate + H2O <=> N-Carbamoyl-L-aspartate (R01993, EC 3.5.2.3). Catalysed by dihydroorotase: pyrC (GCM126_28810).
  Orotate + 5-Phospho-alpha-D-ribose 1-diphosphate <=> Orotidine 5'-phosphate. Orotidine 5'-phosphate + Diphosphate <=> Orotate + 5-Phospho-alpha-D-ribose 1-diphosphate (R01870, EC 2.4.2.10). Catalysed by orotate phosphoribosyltransferase: pyrE (GCM126_11990).
  Orotidine 5'-phosphate => UMP. Orotidine 5'-phosphate <=> UMP + CO2 (R00965, EC 4.1.1.23). Catalysed by orotidine-5'-phosphate decarboxylase: pyrF (GCM126_28860).
  Uracil => UMP. UMP + Diphosphate <=> Uracil + 5-Phospho-alpha-D-ribose 1-diphosphate (R00966, EC 2.4.2.9). Catalysed by uracil phosphoribosyltransferase: upp (GCM126_14870); pyrimidine operon attenuation protein / uracil phosphoribosyltransferase: pyrR (GCM126_28770).
  UMP => Uridine. UMP + H2O <=> Uridine + Orthophosphate (R00963, EC 3.1.3.5). Catalysed by 5'-nucleotidase: GCM126_11970.
  dUMP => dUDP. ATP + dUMP <=> ADP + dUDP (R02098, EC 2.7.4.9). Catalysed by dTMP kinase: GCM126_16800.
  dUMP => Deoxyuridine. dUMP + H2O <=> Deoxyuridine + Orthophosphate (R02102, EC 3.1.3.5). Catalysed by 5'-nucleotidase: GCM126_11970.
  Deoxyuridine => dUMP. ATP + Deoxyuridine <=> ADP + dUMP (R02099, EC 2.7.1.21). Catalysed by thymidine kinase: GCM126_16610.
  Deoxyuridine <=> Uracil. Deoxyuridine + Orthophosphate <=> Uracil + 2-Deoxy-D-ribose 1-phosphate (R02484, EC 2.4.2.4). Catalysed by thymidine phosphorylase: deoA (GCM126_17590).
  dTMP => Thymidine. dTMP + H2O <=> Thymidine + Orthophosphate (R01569, EC 3.1.3.5). Catalysed by 5'-nucleotidase: GCM126_11970.
  Thymidine => dTMP. ATP + Thymidine <=> ADP + dTMP (R01567, EC 2.7.1.21). Catalysed by thymidine kinase: GCM126_16610.
  Thymidine <=> Thymine + 2-Deoxy-D-ribose 1-phosphate. Thymidine + Orthophosphate <=> Thymine + 2-Deoxy-D-ribose 1-phosphate (R01570, EC 2.4.2.4). Catalysed by thymidine phosphorylase: deoA.
  Cytosine => Uracil. Cytosine + H2O <=> Uracil + Ammonia (R00974, EC 3.5.4.1). Catalysed by cytosine/creatinine deaminase: codA (GCM126_15850).
  CMP => Cytidine. CMP + H2O <=> Cytidine + Orthophosphate (R00511, EC 3.1.3.5). Catalysed by 5'-nucleotidase: GCM126_11970.
  dCMP => Deoxycytidine. dCMP + H2O <=> Deoxycytidine + Orthophosphate (R01664, EC 3.1.3.5). Catalysed by 5'-nucleotidase: GCM126_11970.
  2'-Deoxy-5-hydroxymethylcytidine-5'-diphosphate => 2'-Deoxy-5-hydroxymethylcytidine-5'-triphosphate. 2'-Deoxy-5-hydroxymethylcytidine-5'-diphosphate + ATP <=> 2'-Deoxy-5-hydroxymethylcytidine-5'-triphosphate + ADP (R00139, EC 2.7.4.6). Catalysed by nucleoside-diphosphate kinase: ndk.
  Deoxycytidine => Deoxyuridine. Deoxycytidine + H2O <=> Deoxyuridine + Ammonia (R02485, EC 3.5.4.5). Catalysed by cytidine deaminase: GCM126_17580.
  dCTP => dUTP. dCTP + H2O <=> dUTP + Ammonia (R02325, EC 3.5.4.13). Catalysed by dCTP deaminase: dcd (GCM126_12350).
  Cytidine => Uridine. Cytidine + H2O <=> Uridine + Ammonia (R01878, EC 3.5.4.5). Catalysed by cytidine deaminase: GCM126_17580.
  5-Methylcytosine => Thymine. 5-Methylcytosine + H2O <=> Thymine + Ammonia (R01411, EC 3.5.4.1). Catalysed by cytosine/creatinine deaminase: codA.

Name of this pathway: Pyrimidine metabolism - Naasia aerilata
KEGG pathway naei00240
Class: Metabolism > Nucleotide metabolism

[Modules complete in this genome]
  Pyrimidine ribonucleotide biosynthesis, UMP => UDP/UTP,CDP/CTP (M00052)
  Deoxyribonucleotide biosynthesis, ADP/GDP/CDP/UDP => dATP/dGTP/dCTP/dUTP (M00053)
  Pyrimidine deoxyribonucleotide biosynthesis, UDP => dTTP (M00938)
